L-threonine biosynthesis in Hyphomonas johnsonii MHS-2

Class: Amino-acid biosynthesis. Proteins placed by automatic annotation (unreviewed entries).

Sub-pathway: L-threonine from L-aspartate
Step 1 of 5: aspartate kinase (EC 2.7.2.4). Genes: HJO_15583 (A0A059FCH6)
  L-aspartate + ATP = 4-phospho-L-aspartate + ADP [RHEA:23776]
Step 2 of 5: aspartate-semialdehyde dehydrogenase (EC 1.2.1.11). Genes: asd (HJO_11967, A0A059FMX7)
  L-aspartate 4-semialdehyde + phosphate + NADP(+) = 4-phospho-L-aspartate + NADPH + H(+) [RHEA:24284]
Step 4 of 5: homoserine kinase (EC 2.7.1.39). Genes: thrB (HJO_15923, A0A059FCL4)
  L-homoserine + ATP = O-phospho-L-homoserine + ADP + H(+) [RHEA:13985]
Step 5 of 5: threonine synthase (EC 4.2.3.1). Genes: HJO_00870 (A0A059FTT8)
  O-phospho-L-homoserine + H2O = L-threonine + phosphate [RHEA:10840]

Not placed at a step:
Other members. Genes: HJO_03575 (A0A059FVE2)
